A KEGG organism pathway
Organism: Vulcanimicrobium alpinum (Prokaryotes > Bacteria > Vulcanimicrobiota > Vulcanimicrobium)
The steps and any description are KEGG's general ones. This genome's genes are matched to them by orthology.

## Genes
* ddl (WPS_32020): D-alanine--D-alanine ligase [K01921; EC 6.3.2.4]
* WPS_03930: hypothetical protein [K01775; EC 5.1.1.1]
* WPS_31840: alanine racemase [K01775; EC 5.1.1.1]
* murF (WPS_32100): UDP-N-acetylmuramoyl-tripeptide--D-alanyl-D-alanine ligase [K01929; EC 6.3.2.10]
* mraY (WPS_32080): phospho-N-acetylmuramoyl-pentapeptide-transferase [K01000; EC 2.7.8.13]
* murG (WPS_32050): UDP-N-acetylglucosamine--N-acetylmuramyl-(pentapeptide) pyrophosphoryl-undecaprenol N-acetylglucosamine transferase [K02563; EC 2.4.1.227]

Name of this pathway: Vancomycin resistance - Vulcanimicrobium alpinum
KEGG pathway vab01502
Class: Human Diseases > Drug resistance: antimicrobial
